Amino acids and related molecules in Carboxydothermus hydrogenoformans Z 2901
Subsystem of EMBL GEMs Carboxydothermus hydrogenoformans Z 2901, a genome-scale metabolic model of Carboxydothermus hydrogenoformans Z 2901. It holds 11 reactions and 9 genes.
The model file names no subsystems; reactions are grouped by the subsystem or pathway that their identifiers have in BiGG, VMH, KEGG or MetaCyc, so a group may be only a fragment of its pathway.

- N2-Acetyl-L-ornithine + H2O -> Acetate + L Ornithine in the cytosol. Acetylornithine deacetylase (EC 3.5.1.14, 3.5.1.16), no gene assigned.
- Carbamoyl phosphate + L Ornithine <-> L-Citrulline + H+ + Phosphate in the cytosol. Ornithine carbamoyltransferase (EC 2.1.3.3), encoded by WP_011345143.1.
- N2-Acetyl-L-ornithine + L-Glutamate <-> N-Acetyl-L-glutamate + L Ornithine in the cytosol. Ornithine transacetylase (EC 2.3.1.35), encoded by WP_011345146.1.
- (R)-2,3-Dihydroxy-3-methylpentanoate -> H2O + R 2 Oxo 3 methylpentanoate in the cytosol. Dihydroxy acid dehydratase  2 3 dihydroxy 3 methylpentanoate, encoded by WP_011343450.1.
- H2O + L-Isoleucine + Nicotinamide adenine dinucleotide <-> H+ + Nicotinamide adenine dinucleotide - reduced + Ammonium + R 2 Oxo 3 methylpentanoate in the cytosol. Isoleucine dehydrogenase (EC 1.4.1.20, 1.4.1.9), encoded by WP_011343511.1.
- D-erythro-1-(Imidazol-4-yl)glycerol 3-phosphate + H+ -> H2O + 3-(Imidazol-4-yl)-2-oxopropyl phosphate in the cytosol. Imidazoleglycerol phosphate dehydratase (EC 4.2.1.19), encoded by WP_011344009.1.
- L-Glutamate + 3-(Imidazol-4-yl)-2-oxopropyl phosphate -> 2-Oxoglutarate + H+ + L-Histidinol phosphate in the cytosol. Histidinol phosphate transaminase (EC 2.6.1.9), encoded by WP_011344821.1.
- Coenzyme A + Nicotinamide adenine dinucleotide + S Methylmalonate semialdehyde -> CO2 + Nicotinamide adenine dinucleotide - reduced + Propanoyl-CoA in the cytosol. Methylmalonate semialdehyde dehydrogenase  acylating, no gene assigned.
- H+ + H2O + 1-(5-Phosphoribosyl)-AMP -> 1-(5-Phosphoribosyl)-5-[(5-phosphoribosylamino)methylideneamino]imidazole-4-carboxamide in the cytosol. Phosphoribosyl AMP cyclohydrolase (EC 3.5.4.19), encoded by WP_011344013.1.
- O-Succinyl-L-homoserine + Methanethiol -> H+ + L-Methionine + Succinate in the cytosol. O succinylhomoserine lyase  methanethiol (EC 4.2.99.9), encoded by WP_011344297.1.
- L-Aspartate + 2-keto-4-methylthiobutyrate -> L-Methionine + Oxaloacetate in the cytosol. 2 keto 4 methylthiobutyrate transamination, encoded by WP_011344399.1.